Phosphatidylethanolamine biosynthesis in Solitalea koreensis

Class: Phospholipid metabolism. Proteins placed by automatic annotation (unreviewed entries).

Sub-pathway: phosphatidylethanolamine from CDP-diacylglycerol
Step 2 of 2: phosphatidylserine decarboxylase (EC 4.1.1.65). Genes: psd (SAMN06265350_103106, A0A521C136)
  a 1,2-diacyl-sn-glycero-3-phospho-L-serine + H(+) = a 1,2-diacyl-sn-glycero-3-phosphoethanolamine + CO2 [RHEA:20828]
